# Phosphatidylinositol signaling system - Coregonus clupeaformis (lake whitefish)
KEGG pathway cclu04070
Organism: Coregonus clupeaformis (lake whitefish) (Eukaryotes > Animals > Fishes > other Teleostei)
Projected from a reference pathway through KEGG orthologs, so not all of it need apply to this organism.
Class: Environmental Information Processing > Signal transduction

[Reactions]
1D-myo-Inositol 3-phosphate => myo-Inositol. 1D-myo-Inositol 3-phosphate + H2O <=> myo-Inositol + Orthophosphate (R01187, EC 3.1.3.25). Catalysed by myo-inositol-1(or 4)-monophosphatase: 121549675, 121550061, 121569171, 121580580.
myo-Inositol + CDP-diacylglycerol => 1-Phosphatidyl-D-myo-inositol. CDP-diacylglycerol + myo-Inositol <=> CMP + 1-Phosphatidyl-D-myo-inositol (R01802, EC 2.7.8.11). Catalysed by CDP-diacylglycerol--inositol 3-phosphatidyltransferase: 121550356, 121569780.
1-Phosphatidyl-D-myo-inositol => 1,2-Diacyl-sn-glycerol + Inositol 1-phosphate. 1-Phosphatidyl-D-myo-inositol + H2O <=> Inositol 1-phosphate + 1,2-Diacyl-sn-glycerol (R03332, EC 3.1.4.11). Catalysed by phosphatidylinositol phospholipase C, gamma-1: 121533863, plcg1 (121546104); phosphatidylinositol phospholipase C, delta: plcd1b (121535385), 121536655, plcd1a (121549409), plcd4b (121551406), 121556450, plcd3b (121564745), plcd4a (121568073), plcd3a (121569500), 121569624; phosphatidylinositol phospholipase C, beta: 121544287, 121544381, 121548687, 121548707, 121552187, 121552683, 121554349, 121559874, 121571248; phosphatidylinositol phospholipase C, gamma-2: plcg2 (121576695); phosphatidylinositol phospholipase C, epsilon: 121534627, 121547314, 121553248, 121574185; phosphatidylinositol phospholipase C, zeta: 121531550.
Inositol 1-phosphate => myo-Inositol. Inositol 1-phosphate + H2O <=> myo-Inositol + Orthophosphate (R01185, EC 3.1.3.25). Catalysed by myo-inositol-1(or 4)-monophosphatase: 121549675, 121550061, 121569171, 121580580.
1,2-Diacyl-sn-glycerol => Phosphatidate. ATP + 1,2-Diacyl-sn-glycerol <=> ADP + Phosphatidate (R02240, EC 2.7.1.107). Catalysed by diacylglycerol kinase (ATP): dgkzb (121532098), 121532409, 121536485, dgkg (121537033), 121538033, 121543670, 121545718, 121546233, 121546669, 121554225, dgkh (121554851), 121555146, 121559957, 121561504, 121561928, 121562493, dgke (121563265), 121567283, si:dkey-172j4.3 (121571261), 121575124, 123487303.
Phosphatidate => CDP-diacylglycerol. CTP + Phosphatidate <=> Diphosphate + CDP-diacylglycerol (R01799, EC 2.7.7.41). Catalysed by phosphatidate cytidylyltransferase: 121530693, 121584482, 121585027, 121587263.
1-Phosphatidyl-D-myo-inositol => 1-Phosphatidyl-1D-myo-inositol 4-phosphate. ATP + 1-Phosphatidyl-D-myo-inositol <=> ADP + 1-Phosphatidyl-1D-myo-inositol 4-phosphate (R03361, EC 2.7.1.67). Catalysed by phosphatidylinositol 4-kinase A: 121573881, 121582229, 121587479; phosphatidylinositol 4-kinase type 2: 121547923, pi4k2a (121560294), 121562532, 121574852, 123489630; phosphatidylinositol 4-kinase B: 121543900, 121562447, 121564394, 121566343, 121571796, 121586888, 123481020, 123481271.
1-Phosphatidyl-1D-myo-inositol 4-phosphate => 1-Phosphatidyl-D-myo-inositol 4,5-bisphosphate. ATP + 1-Phosphatidyl-1D-myo-inositol 4-phosphate <=> ADP + 1-Phosphatidyl-D-myo-inositol 4,5-bisphosphate (R03469, EC 2.7.1.68). Catalysed by 1-phosphatidylinositol-4-phosphate 5-kinase: 121533582, 121535671, 121541642, 121542694, 121543214, 121573452, 121576787, 121581162, 121582535, 121584955, 121585832, 121586289.
1-Phosphatidyl-D-myo-inositol 4,5-bisphosphate => D-myo-Inositol 1,4,5-trisphosphate + 1,2-Diacyl-sn-glycerol. 1-Phosphatidyl-D-myo-inositol 4,5-bisphosphate + H2O <=> D-myo-Inositol 1,4,5-trisphosphate + 1,2-Diacyl-sn-glycerol (R03435, EC 3.1.4.11). Catalysed by phosphatidylinositol phospholipase C, gamma-1: 121533863, plcg1; phosphatidylinositol phospholipase C, delta: plcd1b, 121536655, plcd1a, plcd4b, 121556450, plcd3b, plcd4a, plcd3a, 121569624; phosphatidylinositol phospholipase C, beta: 121544287, 121544381, 121548687, 121548707, 121552187, 121552683, 121554349, 121559874, 121571248; phosphatidylinositol phospholipase C, gamma-2: plcg2; phosphatidylinositol phospholipase C, epsilon: 121534627, 121547314, 121553248, 121574185; phosphatidylinositol phospholipase C, zeta: 121531550.
D-myo-Inositol 1,4,5-trisphosphate => 1D-myo-Inositol 1,4-bisphosphate. D-myo-Inositol 1,4,5-trisphosphate + H2O <=> 1D-myo-Inositol 1,4-bisphosphate + Orthophosphate (R03394, EC 3.1.3.56). Catalysed by inositol polyphosphate 5-phosphatase INPP5A: 121553490, 121569244, 121584844.
1D-myo-Inositol 1,4-bisphosphate => myo-Inositol 4-phosphate. 1D-myo-Inositol 1,3,4-trisphosphate + H2O <=> D-myo-Inositol 3,4-bisphosphate + Orthophosphate (R03427, EC 3.1.3.57). Catalysed by inositol polyphosphate 1-phosphatase: 121575119, 121578572.
myo-Inositol 4-phosphate => myo-Inositol. myo-Inositol 4-phosphate + H2O <=> myo-Inositol + Orthophosphate (R01186, EC 3.1.3.25). Catalysed by myo-inositol-1(or 4)-monophosphatase: 121549675, 121550061, 121569171, 121580580.
D-myo-Inositol 1,4,5-trisphosphate => 1D-myo-Inositol 1,3,4,5-tetrakisphosphate. ATP + D-myo-Inositol 1,4,5-trisphosphate <=> ADP + 1D-myo-Inositol 1,3,4,5-tetrakisphosphate (R03433, EC 2.7.1.127). Catalysed by 1D-myo-inositol-triphosphate 3-kinase: 121539140, 121545055, 121548905, 121552366, 121560626, 121567367, 121573702, 121579959.
1D-myo-Inositol 1,3,4,5-tetrakisphosphate => 1D-myo-Inositol 1,3,4-trisphosphate. 1D-myo-Inositol 1,3,4,5-tetrakisphosphate + H2O <=> 1D-myo-Inositol 1,3,4-trisphosphate + Orthophosphate (R03430, EC 3.1.3.56). Catalysed by inositol polyphosphate 5-phosphatase INPP5A: 121553490, 121569244, 121584844.
1D-myo-Inositol 1,3,4-trisphosphate => D-myo-Inositol 3,4-bisphosphate. 1D-myo-Inositol 1,4-bisphosphate + H2O <=> myo-Inositol 4-phosphate + Orthophosphate (R03393, EC 3.1.3.57). Catalysed by inositol polyphosphate 1-phosphatase: 121575119, 121578572.
1D-myo-Inositol 1,3,4-trisphosphate => 1D-myo-Inositol 1,3,4,6-tetrakisphosphate. ATP + 1D-myo-Inositol 1,3,4-trisphosphate <=> ADP + 1D-myo-Inositol 1,3,4,6-tetrakisphosphate (R03429, EC 2.7.1.159). Catalysed by inositol-1,3,4-trisphosphate 5/6-kinase / inositol-tetrakisphosphate 1-kinase: 121539329, 121544863, itpk1a (121552857), 121563896.
1D-myo-Inositol 1,3,4,6-tetrakisphosphate => 1D-myo-Inositol 1,3,4,5,6-pentakisphosphate. ATP + 1D-myo-Inositol 1,3,4,6-tetrakisphosphate <=> ADP + 1D-myo-Inositol 1,3,4,5,6-pentakisphosphate (R03478, EC 2.7.1.140). Catalysed by inositol-polyphosphate multikinase: 121532117, 121547349.
1D-myo-Inositol 1,3,4,5,6-pentakisphosphate => Phytic acid. Phytic acid + ADP <=> 1D-myo-Inositol 1,3,4,5,6-pentakisphosphate + ATP (R05202, EC 2.7.1.158). Catalysed by inositol-pentakisphosphate 2-kinase: 121556603, ippk (121577876).
Phytic acid => 1-Diphosinositol pentakisphosphate. ATP + Phytic acid <=> ADP + 1-Diphosinositol pentakisphosphate (R05799, EC 2.7.4.24). Catalysed by inositol-hexakisphosphate/diphosphoinositol-pentakisphosphate 1-kinase: 121532116, 121540808, ppip5k2 (121581952), ppip5k1a (121583003).
1-Diphosinositol pentakisphosphate => 1D-myo-Inositol 1,5-bis(diphosphate) 2,3,4,6-tetrakisphosphate. ATP + 1-Diphosinositol pentakisphosphate <=> ADP + 1D-myo-Inositol 1,5-bis(diphosphate) 2,3,4,6-tetrakisphosphate (R10548, EC 2.7.4.21). Catalysed by inositol-hexakisphosphate 5-kinase: 121574978, 121575230, 121575737, 121577589, 121577898, 121578220.
Phytic acid => 5-PP-InsP5. ATP + Phytic acid <=> ADP + 5-PP-InsP5 (R09087, EC 2.7.4.21). Catalysed by inositol-hexakisphosphate 5-kinase: 121574978, 121575230, 121575737, 121577589, 121577898, 121578220.
5-PP-InsP5 => 1D-myo-Inositol 1,5-bis(diphosphate) 2,3,4,6-tetrakisphosphate. ATP + 5-PP-InsP5 <=> ADP + 1D-myo-Inositol 1,5-bis(diphosphate) 2,3,4,6-tetrakisphosphate (R08964, EC 2.7.4.24). Catalysed by inositol-hexakisphosphate/diphosphoinositol-pentakisphosphate 1-kinase: 121532116, 121540808, ppip5k2, ppip5k1a.
1D-myo-Inositol 1,3,4-trisphosphate => D-myo-Inositol 1,3-bisphosphate. 1D-myo-Inositol 1,3,4-trisphosphate + H2O <=> D-myo-Inositol 1,3-bisphosphate + Orthophosphate (R10950, EC 3.1.3.66). Catalysed by inositol polyphosphate-4-phosphatase: 121534223, 121535994, 121554639.
D-myo-Inositol 1,3-bisphosphate => Inositol 1-phosphate. D-myo-Inositol 1,3-bisphosphate + H2O <=> Inositol 1-phosphate + Orthophosphate (R03330, EC 3.1.3.64). Catalysed by myotubularin: 121554723, 121571279.
1D-myo-Inositol 1,3,4,5-tetrakisphosphate => 1D-myo-Inositol 1,3,4,5,6-pentakisphosphate. ATP + 1D-myo-Inositol 1,3,4,5-tetrakisphosphate <=> ADP + 1D-myo-Inositol 1,3,4,5,6-pentakisphosphate (R10953, EC 2.7.1.151). Catalysed by inositol-polyphosphate multikinase: 121532117, 121547349.
D-myo-Inositol 1,4,5-trisphosphate => 1D-myo-Inositol 1,4,5,6-tetrakisphosphate. ATP + D-myo-Inositol 1,4,5-trisphosphate <=> ADP + 1D-myo-Inositol 1,4,5,6-tetrakisphosphate (R05800, EC 2.7.1.151). Catalysed by inositol-polyphosphate multikinase: 121532117, 121547349.
1D-myo-Inositol 1,4,5,6-tetrakisphosphate => 1D-myo-Inositol 1,3,4,5,6-pentakisphosphate. ATP + 1D-myo-Inositol 1,4,5,6-tetrakisphosphate <=> ADP + 1D-myo-Inositol 1,3,4,5,6-pentakisphosphate (R05801, EC 2.7.1.151). Catalysed by inositol-polyphosphate multikinase: 121532117, 121547349.
1-Phosphatidyl-D-myo-inositol 4,5-bisphosphate => 1-Phosphatidyl-1D-myo-inositol 4-phosphate. 1-Phosphatidyl-D-myo-inositol 4,5-bisphosphate + H2O <=> 1-Phosphatidyl-1D-myo-inositol 4-phosphate + Orthophosphate (R04404, EC 3.1.3.36). Catalysed by inositol polyphosphate 5-phosphatase INPP5B/F: ocrl (121535176), 121540443, inpp5b (121586718), 123491034; inositol polyphosphate 5-phosphatase INPP5E: 121551593, 121584689; synaptojanin: synj1 (121542027).
1-Phosphatidyl-1D-myo-inositol 4-phosphate => 1-Phosphatidyl-1D-myo-inositol 3,4-bisphosphate. ATP + 1-Phosphatidyl-1D-myo-inositol 4-phosphate <=> ADP + 1-Phosphatidyl-1D-myo-inositol 3,4-bisphosphate (R05795, EC 2.7.1.154). Catalysed by phosphatidylinositol-4-phosphate 3-kinase: pik3c2g (121531549), 121532078, 121540715, 121575399, 121578144; phosphoinositide-3-kinase regulatory subunit alpha/beta/delta: 121533661, 121534059, 121535055, 121535583, 121540427, 121541581, 121576870, 121580765, 121581087, 121582619, 121584610.
1-Phosphatidyl-1D-myo-inositol 3,4-bisphosphate => 1-Phosphatidyl-1D-myo-inositol 3-phosphate. D-myo-Inositol 3,4-bisphosphate + H2O <=> 1D-myo-Inositol 3-phosphate + Orthophosphate (R04372, EC 3.1.3.66). Catalysed by inositol polyphosphate-4-phosphatase: 121534223, 121535994, 121554639.
1-Phosphatidyl-1D-myo-inositol 3-phosphate => 1-Phosphatidyl-D-myo-inositol. 1-Phosphatidyl-1D-myo-inositol 3-phosphate + H2O <=> 1-Phosphatidyl-D-myo-inositol + Orthophosphate (R03363, EC 3.1.3.64, 3.1.3.67). Catalysed by myotubularin: 121554723, 121571279; phosphatidylinositol-3,4,5-trisphosphate 3-phosphatase and dual-specificity protein phosphatase PTEN: 121533385, 121547337, 121553788, 121570941.
1-Phosphatidyl-D-myo-inositol => 1-Phosphatidyl-1D-myo-inositol 3-phosphate. ATP + 1-Phosphatidyl-D-myo-inositol <=> ADP + 1-Phosphatidyl-1D-myo-inositol 3-phosphate (R03362, EC 2.7.1.137, 2.7.1.154). Catalysed by phosphatidylinositol 3-kinase: pik3c3 (121572210); phosphatidylinositol-4-phosphate 3-kinase: pik3c2g, 121532078, 121540715, 121575399, 121578144; phosphoinositide-3-kinase regulatory subunit alpha/beta/delta: 121533661, 121534059, 121535055, 121535583, 121540427, 121541581, 121576870, 121580765, 121581087, 121582619, 121584610.
1-Phosphatidyl-1D-myo-inositol 3-phosphate => 1-Phosphatidyl-1D-myo-inositol 3,5-bisphosphate. ATP + 1-Phosphatidyl-1D-myo-inositol 3-phosphate <=> ADP + 1-Phosphatidyl-1D-myo-inositol 3,5-bisphosphate (R05802, EC 2.7.1.150). Catalysed by 1-phosphatidylinositol-3-phosphate 5-kinase: 121537047, 121554984.
1-Phosphatidyl-1D-myo-inositol 3,5-bisphosphate => 1-Phosphatidyl-1D-myo-inositol 5-phosphate. 1-Phosphatidyl-1D-myo-inositol 3,5-bisphosphate + H2O <=> 1-Phosphatidyl-1D-myo-inositol 5-phosphate + Orthophosphate (R10928, EC 3.1.3.95). Catalysed by myotubularin: 121554723, 121571279; myotubularin-related protein 1/2: 121554719, 121571280, 121573663, 121579988; myotubularin-related protein 3/4: 121551917, 121574254, mtmr4 (121579135), 121584740; myotubularin-related protein 6/7/8: 121549754, mtmr7b (121564833), 121569328, 121574363, 121580352, mtmr7a (121587101); myotubularin-related protein 14: 121566622, 121578437.
1-Phosphatidyl-1D-myo-inositol 5-phosphate => 1-Phosphatidyl-D-myo-inositol 4,5-bisphosphate. ATP + 1-Phosphatidyl-1D-myo-inositol 5-phosphate <=> ADP + 1-Phosphatidyl-D-myo-inositol 4,5-bisphosphate (R05803, EC 2.7.1.149). Catalysed by 1-phosphatidylinositol-5-phosphate 4-kinase: 121533992, 121537932, pip4k2ca (121545817), pip4k2aa (121549782), 121569314, 121575908.
1-Phosphatidyl-D-myo-inositol 4,5-bisphosphate => Phosphatidylinositol-3,4,5-trisphosphate. ATP + 1-Phosphatidyl-D-myo-inositol 4,5-bisphosphate <=> ADP + Phosphatidylinositol-3,4,5-trisphosphate (R04545, EC 2.7.1.153). Catalysed by phosphatidylinositol-4,5-bisphosphate 3-kinase catalytic subunit alpha/beta/delta: 121533376, 121534970, pik3cd (121538393), zgc:158659 (121557873), 121566901, 121567694, 121580697; phosphoinositide-3-kinase regulatory subunit alpha/beta/delta: 121533661, 121534059, 121535055, 121535583, 121540427, 121541581, 121576870, 121580765, 121581087, 121582619, 121584610.
Phosphatidylinositol-3,4,5-trisphosphate => 1-Phosphatidyl-D-myo-inositol 4,5-bisphosphate. Phosphatidylinositol-3,4,5-trisphosphate + H2O <=> 1-Phosphatidyl-D-myo-inositol 4,5-bisphosphate + Orthophosphate (R04513, EC 3.1.3.67). Catalysed by phosphatidylinositol-3,4,5-trisphosphate 3-phosphatase and dual-specificity protein phosphatase PTEN: 121533385, 121547337, 121553788, 121570941.
1-Phosphatidyl-D-myo-inositol 4,5-bisphosphate => 1-Phosphatidyl-1D-myo-inositol 5-phosphate. 1-Phosphatidyl-D-myo-inositol 4,5-bisphosphate + H2O <=> 1-Phosphatidyl-1D-myo-inositol 5-phosphate + Orthophosphate (R08981, EC 3.1.3.78). Catalysed by phosphatidylinositol-4,5-bisphosphate 4-phosphatase: 121534682, pip4p1b (121571070), 121572226, 121581288, 121586848.
Phosphatidylinositol-3,4,5-trisphosphate => 1-Phosphatidyl-1D-myo-inositol 3,4-bisphosphate. Phosphatidylinositol-3,4,5-trisphosphate + H2O <=> 1-Phosphatidyl-1D-myo-inositol 3,4-bisphosphate + Orthophosphate (R09827, EC 3.1.3.36, 3.1.3.86). Catalysed by inositol polyphosphate 5-phosphatase INPP5B/F: ocrl, 121540443, inpp5b, 123491034; phosphatidylinositol-3,4,5-trisphosphate 5-phosphatase 1: 121534172, inpp5d (121537628); phosphatidylinositol-3,4,5-trisphosphate 5-phosphatase 2: 121532110, 121543002, inppl1a (121566800), 121567819; inositol polyphosphate 5-phosphatase INPP5E: 121551593, 121584689; synaptojanin: synj1.
1-Phosphatidyl-1D-myo-inositol 3,4-bisphosphate => 1-Phosphatidyl-1D-myo-inositol 4-phosphate. 1-Phosphatidyl-1D-myo-inositol 3,4-bisphosphate + H2O <=> 1-Phosphatidyl-1D-myo-inositol 4-phosphate + Orthophosphate (R06875, EC 3.1.3.64). Catalysed by myotubularin: 121554723, 121571279.
1-Phosphatidyl-1D-myo-inositol 4-phosphate => 1,2-Diacyl-sn-glycerol + 1D-myo-Inositol 1,4-bisphosphate. 1-Phosphatidyl-1D-myo-inositol 4-phosphate + H2O <=> 1D-myo-Inositol 1,4-bisphosphate + 1,2-Diacyl-sn-glycerol (R10952, EC 3.1.4.11). Catalysed by phosphatidylinositol phospholipase C, gamma-1: 121533863, plcg1; phosphatidylinositol phospholipase C, delta: plcd1b, 121536655, plcd1a, plcd4b, 121556450, plcd3b, plcd4a, plcd3a, 121569624; phosphatidylinositol phospholipase C, beta: 121544287, 121544381, 121548687, 121548707, 121552187, 121552683, 121554349, 121559874, 121571248; phosphatidylinositol phospholipase C, gamma-2: plcg2; phosphatidylinositol phospholipase C, epsilon: 121534627, 121547314, 121553248, 121574185; phosphatidylinositol phospholipase C, zeta: 121531550.
1-Phosphatidyl-1D-myo-inositol 4-phosphate => 1-Phosphatidyl-D-myo-inositol. 1-Phosphatidyl-1D-myo-inositol 4-phosphate + H2O <=> 1-Phosphatidyl-D-myo-inositol + Orthophosphate (R11680, EC 3.1.3.-). Catalysed by phosphatidylinositol 4-phosphatase: 121543015, 121572242, 121586022, 121586823; phosphatidylinositol 4-phosphatase: inpp5f (121553603), 121568794.
1-Phosphatidyl-D-myo-inositol => 1-Phosphatidyl-1D-myo-inositol 5-phosphate. ATP + 1-Phosphatidyl-D-myo-inositol <=> ADP + 1-Phosphatidyl-1D-myo-inositol 5-phosphate (R10951, EC 2.7.1.150). Catalysed by 1-phosphatidylinositol-3-phosphate 5-kinase: 121537047, 121554984.

[Other genes on the map]
121532106: calmodulin-like protein 4 [K02183]
121532247: inositol 1,4,5-triphosphate receptor type 2 [K04959]
121533158: protein kinase C alpha type isoform X1 [K02677; EC 2.7.11.13]
121535119: Golgi-resident PAP phosphatase [K15759; EC 3.1.3.7]
121538342: inositol 1,4,5-triphosphate receptor type 3 [K04960]
121539477: calmodulin-1 [K02183]
121541829: calmodulin-1 [K02183]
121543837: protein kinase C alpha type-like [K19663; EC 2.7.11.13]
121544751: calmodulin-1 [K02183]
121546039: inositol 1,4,5-triphosphate receptor type 3 [K04960]
121548165: calmodulin-like protein 4 [K02183]
121548501: calmodulin-1 [K02183]
121551465: protein kinase C alpha type-like [K02677; EC 2.7.11.13]
121552067: calmodulin-1 [K02183]
calm2a (121553593): calmodulin 2a (phosphorylase kinase, delta) [K02183]
121556473: protein kinase C alpha type-like [K19663; EC 2.7.11.13]
121557030: protein kinase C beta type isoform X1 [K19662; EC 2.7.11.13]
prkcab (121557105): protein kinase C alpha type [K02677; EC 2.7.11.13]
121560363: calmodulin-1 [K02183]
121561893: protein kinase C beta type-like [K19662; EC 2.7.11.13]
121567381: calmodulin-1 [K02183]
121569347: calmodulin-1 [K02183]
121575032: inositol 1,4,5-triphosphate receptor type 1 [K04958]
121575199: inositol 1,4,5-triphosphate receptor type 1 [K04958]
121577003: inositol 1,4,5-triphosphate receptor type 2 [K04959]
121577563: inositol 1,4,5-triphosphate receptor type 1 [K04958]
itpr1b (121578264): inositol 1,4,5-trisphosphate receptor type 1 isoform X1 [K04958]
121578496: calglandulin-like [K02183]
121579478: calmodulin-1 [K02183]
123483290: protein kinase C alpha type-like isoform X1 [K02677; EC 2.7.11.13]

[Compounds on the reference map, across all species]
Calcium cation; myo-Inositol; CDP-diacylglycerol; Phosphatidate; 1,2-Diacyl-sn-glycerol; Inositol 1-phosphate; 1-Phosphatidyl-D-myo-inositol; Phytic acid; 1D-myo-Inositol 1,4-bisphosphate; 1D-myo-Inositol 1,3,4-trisphosphate; D-myo-Inositol 1,4,5-trisphosphate; 1D-myo-Inositol 1,3,4,5-tetrakisphosphate; 1-Phosphatidyl-1D-myo-inositol 4-phosphate; 1D-myo-Inositol 1,3,4,5,6-pentakisphosphate; myo-Inositol 4-phosphate; 1D-myo-Inositol 3-phosphate; D-myo-Inositol 1,3-bisphosphate; D-myo-Inositol 3,4-bisphosphate; 1D-myo-Inositol 1,3,4,6-tetrakisphosphate; 1-Phosphatidyl-1D-myo-inositol 3-phosphate; 1-Phosphatidyl-D-myo-inositol 4,5-bisphosphate; Phosphatidylinositol-3,4,5-trisphosphate; 1-Diphosinositol pentakisphosphate; 5-PP-InsP5; 1-Phosphatidyl-1D-myo-inositol 3,4-bisphosphate; 1D-myo-Inositol 1,4,5,6-tetrakisphosphate; 1-Phosphatidyl-1D-myo-inositol 3,5-bisphosphate; 1-Phosphatidyl-1D-myo-inositol 5-phosphate; 1D-myo-Inositol 1,5-bis(diphosphate) 2,3,4,6-tetrakisphosphate

[Related pathways]
Calcium signaling pathway; Endocytosis; Focal adhesion
